A KEGG organism pathway
Organism: Pantoea vagans C9-1 (Prokaryotes > Bacteria > Enterobacteria > Pantoea)
Genes are placed on KEGG's reference pathway by orthology. The organism may not use every step.

## Genes
* fadD (Pvag_1575): acyl-CoA synthetase (long-chain-fatty-acid--CoA ligase) [K01897; EC 6.2.1.3]
* yjaD (Pvag_3475): NADH pyrophosphatase [K03426; EC 3.6.1.22]
* icdA (Pvag_0940): isocitrate dehydrogenase [K00031; EC 1.1.1.42]
* katE (Pvag_1204): Catalase [K03781; EC 1.11.1.6]
* sodC (Pvag_1181): copper-zinc superoxide dismutase [K04565; EC 1.15.1.1]
* sodA (Pvag_3332): superoxide dismutase, manganese [K04564; EC 1.15.1.1]

The pathway described above: Peroxisome - Pantoea vagans C9-1
KEGG pathway pva04146
Class: Cellular Processes > Transport and catabolism
